Pathway: Glycine, serine and threonine metabolism - Borreliella lanei
KEGG pathway blan00260
Organism: Borreliella lanei (Prokaryotes > Bacteria > Spirochaetota > Borreliella)
The steps and any description are KEGG's general ones. This genome's genes are matched to them by orthology.
Class: Metabolism > Amino acid metabolism

Reactions:
- Glycine <=> L-Serine. 5,10-Methylenetetrahydrofolate + Glycine + H2O <=> Tetrahydrofolate + L-Serine (R00945, EC 2.1.2.1). Catalysed by glycine hydroxymethyltransferase: glyA (QIA23_03525).
- 2-Phospho-D-glycerate <=> 3-Phospho-D-glycerate (R01518, EC 5.4.2.11). Catalysed by 2,3-bisphosphoglycerate-dependent phosphoglycerate mutase: gpmA (QIA23_03845).
